Chromatin organisation > nucleosome remodeling > ISWI chromatin remodeling complexes > ISWI-CDM complex
Saccharum spontaneum, MapMan bin assignment (PLAZA 5.0)

Identifier: 12.4.2.2
Parent bin: Chromatin organisation > nucleosome remodeling > ISWI chromatin remodeling complexes
Child terms with annotated genes: Chromatin organisation > nucleosome remodeling > ISWI chromatin remodeling complexes > ISWI-CDM complex > component DDP (10); Chromatin organisation > nucleosome remodeling > ISWI chromatin remodeling complexes > ISWI-CDM complex > component MSI3 (1)

Chromatin organisation > nucleosome remodeling > ISWI chromatin remodeling complexes > ISWI-CDM complex > component DDP (10):
Sspon.05G0029960-1P, Sspon.05G0029960-1B, Sspon.02G0001570-2P, Sspon.05G0029960-2C, Sspon.02G0001570-1A, Sspon.02G0001570-1P, Sspon.02G0001570-2C, Sspon.05G0030000-1B, Sspon.02G0001570-3D, Sspon.05G0029960-3D

Chromatin organisation > nucleosome remodeling > ISWI chromatin remodeling complexes > ISWI-CDM complex > component MSI3 (1):
- Sspon.02G0009000-1A
